Adenosylcobalamin biosynthesis in Natronomonas pharaonis DSM 2160

Class: Cofactor biosynthesis. Proteins placed by automatic annotation (unreviewed entries).

Sub-pathway: cob(II)yrinate a,c-diamide from sirohydrochlorin (anaerobic route)
Step 10 of 10: cobyrinate a,c-diamide synthase (glutamine-hydrolyzing) (EC 6.3.5.11). Genes: cbiA (NP_0738A, A0A1U7EU45)
  cob(II)yrinate + 2 L-glutamine + 2 ATP + 2 H2O = cob(II)yrinate a,c diamide + 2 L-glutamate + 2 ADP + 2 phosphate + 2 H(+) [RHEA:26289]

Sub-pathway: adenosylcobalamin from cob(II)yrinate a,c-diamide
Step 7 of 7: adenosylcobinamide-GDP ribazoletransferase (EC 2.7.8.26). Genes: cobS (NP_5306A, A0A1U7EZM2)
  alpha-ribazole + adenosylcob(III)inamide-GDP = adenosylcob(III)alamin + GMP + H(+) [RHEA:16049]
  alpha-ribazole 5'-phosphate + adenosylcob(III)inamide-GDP = adenosylcob(III)alamin 5'-phosphate + GMP + H(+) [RHEA:23560]

Not placed at a step:
Member: threonine-phosphate decarboxylase (EC 4.1.1.81). Genes: cobD (NP_5302A, A0A1U7EZJ4)
  O-phospho-L-threonine + H(+) = (R)-1-aminopropan-2-yl phosphate + CO2 [RHEA:11492]
Other members. Genes: cbiP (NP_5126A, Q3IMK4), cbiC (NP_1090A, Q3IT98), cbiE (NP_1088A, Q3IT99), cbiH1 (NP_1116A, A0A1U7EUK2), cbiH2 (NP_1114A, A0A1U7EUK6), cbiB (NP_5308A, A0A1U7EZL4)
